Organism: Glycine soja
Source: PlantRegMap
Method: promoter motif matches that lie in conserved elements or pass the FunTFBS conservation filter

Targets with a functional binding site (FunTFBS) (44):
glysoja_004306, glysoja_003556, glysoja_029801, glysoja_040113, glysoja_035085, glysoja_035207, glysoja_030112, glysoja_010618, glysoja_005270, glysoja_022163, glysoja_008252, glysoja_025240, glysoja_006904, glysoja_025079, glysoja_012991, glysoja_018066, glysoja_019278, glysoja_005926, glysoja_022450, glysoja_024545, glysoja_041696, glysoja_039689, glysoja_024579, glysoja_025346, glysoja_000643,
glysoja_046476, glysoja_039372, glysoja_007682, glysoja_001248, glysoja_049979, glysoja_035472, glysoja_013146, glysoja_005796, glysoja_017932, glysoja_030113, glysoja_008092, glysoja_023407, glysoja_001425, glysoja_026508, glysoja_024887, glysoja_006287, glysoja_036145, glysoja_020389, glysoja_000994

Targets with a motif in a conserved element (202):
glysoja_027381, glysoja_039733, glysoja_028812, glysoja_016222, glysoja_023097, glysoja_014810, glysoja_010862, glysoja_017015, glysoja_023496, glysoja_002084, glysoja_004676, glysoja_035457, glysoja_018714, glysoja_041260, glysoja_026292, glysoja_003604, glysoja_001159, glysoja_003989, glysoja_011706, glysoja_019647, glysoja_038888, glysoja_011618, glysoja_047165, glysoja_000633, glysoja_049313,
glysoja_029690, glysoja_018805, glysoja_048332, glysoja_043102, glysoja_010630, glysoja_049592, glysoja_016171, glysoja_005389, glysoja_010958, glysoja_017603, glysoja_000075, glysoja_014177, glysoja_022225, glysoja_037581, glysoja_015893, glysoja_045570, glysoja_030547, glysoja_036248, glysoja_003045, glysoja_040917, glysoja_023072, glysoja_028031, glysoja_013317, glysoja_030580, glysoja_026552,
glysoja_044654, glysoja_019447, glysoja_032410, glysoja_032185, glysoja_036952, glysoja_036861, glysoja_031773, glysoja_031571, glysoja_032234, glysoja_022343, glysoja_009992, glysoja_021215, glysoja_014340, glysoja_045534, glysoja_013153, glysoja_046004, glysoja_047993, glysoja_003339, glysoja_044962, glysoja_016051, glysoja_028203, glysoja_025363, glysoja_036651, glysoja_019037, glysoja_013224,
glysoja_048517, glysoja_025891, glysoja_019011, glysoja_011621, glysoja_038574, glysoja_018934, glysoja_004599, glysoja_010349, glysoja_024863, glysoja_000678, glysoja_007610, glysoja_044501, glysoja_028191, glysoja_025869, glysoja_032912, glysoja_021640, glysoja_011740, glysoja_015933, glysoja_000329, glysoja_034764, glysoja_034896, glysoja_014692, glysoja_004613, glysoja_032519, glysoja_017321,
glysoja_045532, glysoja_038179, glysoja_038015, glysoja_000533, glysoja_042348, glysoja_041085, glysoja_036607, glysoja_028848, glysoja_006612, glysoja_039365, glysoja_048917, glysoja_035904, glysoja_002775, glysoja_038540, glysoja_031701, glysoja_012588, glysoja_009412, glysoja_018410, glysoja_026812, glysoja_035686, glysoja_047293, glysoja_023389, glysoja_020644, glysoja_011463, glysoja_025268,
glysoja_028902, glysoja_007837, glysoja_005263, glysoja_000341, glysoja_040601, glysoja_025763, glysoja_004439, glysoja_000387, glysoja_042714, glysoja_040971, glysoja_002845, glysoja_028702, glysoja_021612, glysoja_037668, glysoja_046872, glysoja_025698, glysoja_035519, glysoja_021906, glysoja_041602, glysoja_029655, glysoja_038410, glysoja_028688, glysoja_000718, glysoja_027532, glysoja_036214,
glysoja_000516, glysoja_019860, glysoja_046295, glysoja_005090, glysoja_020971, glysoja_037698, glysoja_024866, glysoja_050049, glysoja_039268, glysoja_033654, glysoja_013057, glysoja_028900, glysoja_030530, glysoja_043941, glysoja_009748, glysoja_027102, glysoja_000493, glysoja_031181, glysoja_012625, glysoja_018747, glysoja_003118, glysoja_027133, glysoja_047966, glysoja_001010, glysoja_036550,
glysoja_037954, glysoja_023102, glysoja_043638, glysoja_049006, glysoja_034202, glysoja_039611, glysoja_030714, glysoja_036319, glysoja_040316, glysoja_031532, glysoja_030156, glysoja_028700, glysoja_020674, glysoja_018716, glysoja_019356, glysoja_009203, glysoja_028377, glysoja_005852, glysoja_017731, glysoja_044645, glysoja_010120, glysoja_034453, glysoja_017723, glysoja_030882, glysoja_000632,
glysoja_023104, glysoja_028871

Regulon: glysoja_023142 targets
